Organism: Citrus clementina
Source: MapMan bin assignment (PLAZA 5.0)

Genes assigned to this bin (3):
- LOC18032390 (acyl carrier protein 1, chloroplastic)
- LOC18044768 (acyl carrier protein 1, chloroplastic)
- LOC18055607 (acyl carrier protein, chloroplastic)

MapMan bin: Lipid metabolism > fatty acid biosynthesis > plastidial fatty acid synthase (ptFAS) system > acyl carrier protein (ptACP)
Identifier: 5.1.4.1
Parent bin: Lipid metabolism > fatty acid biosynthesis > plastidial fatty acid synthase (ptFAS) system
